Glycerophospholipid metabolism in Lepidothrix coronata

Class: Membrane lipid metabolism. Proteins placed by automatic annotation (unreviewed entries).

Member: glycerone-phosphate O-acyltransferase (EC 2.3.1.42). Genes: GNPAT (A0A6J0HF06)
  dihydroxyacetone phosphate + an acyl-CoA = a 1-acylglycerone 3-phosphate + CoA [RHEA:17657]
  dihydroxyacetone phosphate + hexadecanoyl-CoA = 1-hexadecanoylglycerone 3-phosphate + CoA [RHEA:40715]
Member: glycerone-phosphate O-acyltransferase (EC 2.3.1.42). Genes: GNPAT (A0A6J0HGD3)
  dihydroxyacetone phosphate + hexadecanoyl-CoA = 1-hexadecanoylglycerone 3-phosphate + CoA [RHEA:40715]
  dihydroxyacetone phosphate + an acyl-CoA = a 1-acylglycerone 3-phosphate + CoA [RHEA:17657]
